Organism: Stachybotrys chlorohalonatus IBT 40285. Proteins placed by automatic annotation (unreviewed entries).

Member: sulfate adenylyltransferase (EC 2.7.7.4); adenylyl-sulfate kinase (EC 2.7.1.25). Genes: MET3 (S40285_04278, A0A084QQ64)
  sulfate + ATP + H(+) = adenosine 5'-phosphosulfate + diphosphate [RHEA:18133]
  adenosine 5'-phosphosulfate + ATP = 3'-phosphoadenylyl sulfate + ADP + H(+) [RHEA:24152]

Pathway: sulfate assimilation (sulfur metabolism) in Stachybotrys chlorohalonatus IBT 40285.
